EMBL GEMs Pseudoclavibacter helvolus G8: TCA cycle
Organism: Pseudoclavibacter helvolus G8
3 reactions and 5 genes.
The model file names no subsystems; reactions are grouped by the subsystem or pathway that their identifiers have in BiGG, VMH, KEGG or MetaCyc, so a group may be only a fragment of its pathway.

- ATP + Bicarbonate + Pyruvate -> ADP + H+ + Oxaloacetate + Phosphate in the cytosol. Pyruvate carboxylase (EC 6.4.1.1), encoded by WP_068483620.1 or WP_068493302.1.
- NAD+ + Dihydrolipoamide -> H+ + NADH + Lipoamide in the cytosol. Pyruvate dehydrogenase (dihydrolipoamide dehydrogenase) reversible (EC 1.8.1.4), encoded by WP_068483515.1 or (WP_068476878.1 and WP_082805612.1).
- 2-Oxoglutarate + H+ + Lipoamide <-> CO2 + S Succinyldihydrolipoamide in the cytosol. Oxoglutarate dehydrogenase (lipoamide) (EC 1.2.4.2), no gene assigned.

Genes: WP_068483620.1, WP_068493302.1, WP_068483515.1, WP_068476878.1, WP_082805612.1